GMP biosynthesis in Sutterella wadsworthensis HGA0223

Class: Purine metabolism. Proteins placed by automatic annotation (unreviewed entries).

Sub-pathway: GMP from XMP (L-Gln route)
Step 1 of 1: GMP synthase (glutamine-hydrolyzing) (EC 6.3.5.2). Genes: guaA (HMPREF1476_00414, S3BIG8)
  XMP + L-glutamine + ATP + H2O = GMP + L-glutamate + AMP + diphosphate + 2 H(+) [RHEA:11680]
